Hopanoid biosynthesis in Candidatus Nitrosacidicoccus tergens

Class: Secondary metabolite biosynthesis. Proteins placed by automatic annotation (unreviewed entries).

Other members. Genes: shc (NSCAC_0561, A0A7G1Q8R3)
